Choline biosynthesis I

Organism: Triticum urartu
Source: Plant Reactome R-TUR-1119556; GO: choline biosynthetic process (GO:0042425)

Inferred computationally, by protein orthology, from the curated rice pathway; names of forms and residue numbers follow that pathway's proteins.

Parent pathway: Fatty acid and lipid metabolism

Steps in order:

(1) L-serine->ethanolamine+CO2
Reaction: L-Ser => ETA + CO2
Takes place in: cytosol
Catalyst: Serine decarboxylase, carboxy-lyase activity (EC 4.1.1)
Where:
  L-Ser = L-serine zwitterion
  ETA = ethanolaminium(1+)
  Serine decarboxylase = any of Homologues of Serine decarboxylase, TuG1812G0200003434.01
  Homologues of Serine decarboxylase = any of TuG1812G0300005512.01, TuG1812G0300005514.01
Next: step 2

(2) ethanolamine+ATP->phosphoryl-ethanolamine+ADP
Reaction: ETA + ATP => PETA + ADP
Takes place in: cytosol
Catalyst: Ethanolamine kinase, ethanolamine kinase activity (EC 2.7.1.82)
Where:
  PETA = O-phosphoethanolamine
  Ethanolamine kinase = any of LOC125544334, Homologues of Ethanolamine kinase
  Homologues of Ethanolamine kinase = any of LOC125544617, LOC125542987
Next: step 3

(3) phosphoryl-ethanolamine+SAM->N-methylethanolamine phosphate+SAH
Reaction: PETA + AdoMet => N-methylethanolamine phosphate + AdoHcy
Takes place in: cytosol
Where:
  AdoMet = S-adenosyl-L-methionine zwitterion
  AdoHcy = S-adenosyl-L-homocysteine zwitterion
Next: step 4

(4) N-methylethanolamine phosphate+SAM->N-dimethylethanolamine phosphate+SAH
Reaction: N-methylethanolamine phosphate + AdoMet => N,N-dimethylethanolamine phosphate + AdoHcy
Takes place in: cytosol
Catalyst: LOC125544470, phosphoethanolamine N-methyltransferase activity (EC 2.1.1.103)
Next: step 5

(5) N-dimethylethanolamine phosphate+SAM->phosphoryl-choline+SAH
Reaction: N,N-dimethylethanolamine phosphate + AdoMet => ChoP + AdoHcy
Takes place in: cytosol
Where:
  ChoP = phosphocholine

Genes (7): LOC125542987, LOC125544334, LOC125544470, LOC125544617, TuG1812G0200003434.01, TuG1812G0300005512.01, TuG1812G0300005514.01